Organism: Ananas comosus
Source: MapMan bin assignment (PLAZA 5.0)

Plastidial protease (2):
Aco005169, Aco016878

Plastidial inner envelope protease (1):
Aco010520

Carboxy-terminal processing peptidase (2):
Aco006938, Aco005360

Plastidic signal peptidase (2):
Aco008566 LOC109717897

Stromal processing peptidase (1):
- LOC109724729 (stromal processing peptidase, chloroplastic)

MapMan bin: Protein modification > targeting peptide maturation > plastid
Identifier: 18.11.3
Parent bin: Protein modification > targeting peptide maturation
Child terms with annotated genes: Protein modification > targeting peptide maturation > plastid > plastidial protease (EGY) (2); Protein modification > targeting peptide maturation > plastid > plastidial inner envelope protease (AraSP) (1); Protein modification > targeting peptide maturation > plastid > carboxy-terminal processing peptidase (CtpA) (2); Protein modification > targeting peptide maturation > plastid > plastidic signal peptidase (PLSP/TPP) (2); Protein modification > targeting peptide maturation > plastid > stromal processing peptidase (SPP) (1)
